# Nonribosomal peptide structures - Chitinophaga sp. MD30
KEGG pathway chim01054
Organism: Chitinophaga sp. MD30 (Prokaryotes > Bacteria > Bacteroidota > Chitinophaga)
Derived from the reference map by orthology, which does not show that the pathway is active here.
Class: Metabolism > Metabolism of terpenoids and polyketides

Reactions:
* L-Serine <=> Aminomalonyl-[acp] (R13249). Catalysed by colibactin biosynthesis 3-hydroxyacyl-CoA dehydrogenase: CK934_28670.

Other genes on the map:
* CK934_00005: hypothetical protein [K16124]
* CK934_00010: hypothetical protein [K16124]
* CK934_22140: hypothetical protein [K16124]
* CK934_20905: hypothetical protein [K15654]
* CK934_00030: hypothetical protein [K15655]
* CK934_23195: hypothetical protein [K16130]
* CK934_23240: aspartate racemase [K01779; EC 5.1.1.13]
